Organism: Chryseobacterium phosphatilyticum. Proteins placed by automatic annotation (unreviewed entries).

Sub-pathway: D-glyceraldehyde 3-phosphate and glycerone phosphate from D-glucose
Step 2 of 4: glucose-6-phosphate isomerase (EC 5.3.1.9). Genes: pgi (C1631_019465, A0A316X0Q6)
  alpha-D-glucose 6-phosphate = beta-D-fructose 6-phosphate [RHEA:11816]
Step 3 of 4: 6-phosphofructokinase (EC 2.7.1.11). Genes: pfkA (C1631_008945, A0A316XAB1)
  beta-D-fructose 6-phosphate + ATP = beta-D-fructose 1,6-bisphosphate + ADP + H(+) [RHEA:16109]
Step 4 of 4: fructose-bisphosphate aldolase (EC 4.1.2.13). Genes: fbaA (C1631_018075, A0A316X439)
  beta-D-fructose 1,6-bisphosphate = D-glyceraldehyde 3-phosphate + dihydroxyacetone phosphate [RHEA:14729]

Sub-pathway: D-glyceraldehyde 3-phosphate from glycerone phosphate
Step 1 of 1: triose-phosphate isomerase (EC 5.3.1.1). Genes: tpiA (C1631_013365, A0A316X5L3)
  D-glyceraldehyde 3-phosphate = dihydroxyacetone phosphate [RHEA:18585]

Sub-pathway: pyruvate from D-glyceraldehyde 3-phosphate
Step 2 of 5: phosphoglycerate kinase (EC 2.7.2.3). Genes: pgk (C1631_018420, A0A316X4F0)
  (2R)-3-phosphoglycerate + ATP = (2R)-3-phospho-glyceroyl phosphate + ADP [RHEA:14801]
Step 3 of 5: phosphoglycerate mutase (2,3-diphosphoglycerate-dependent) (EC 5.4.2.11); phosphoglycerate mutase (2,3-diphosphoglycerate-independent) (EC 5.4.2.12). Genes: gpmA (C1631_002755, A0A316XCI1), gpmI (C1631_000915, A0A316XET0)
  (2R)-2-phosphoglycerate = (2R)-3-phosphoglycerate [RHEA:15901]
Step 4 of 5: phosphopyruvate hydratase (EC 4.2.1.11). Genes: eno (C1631_015975, A0A316X2X0)
  (2R)-2-phosphoglycerate = phosphoenolpyruvate + H2O [RHEA:10164]
Step 5 of 5: pyruvate kinase (EC 2.7.1.40). Genes: pyk (C1631_008035, A0A316XA70)
  pyruvate + ATP = phosphoenolpyruvate + ADP + H(+) [RHEA:18157]

Pathway: glycolysis (carbohydrate degradation) in Chryseobacterium phosphatilyticum.
